Pyridoxal 5'-phosphate biosynthesis in Halogeometricum borinquense DSM 11551

Class: Cofactor biosynthesis. Proteins placed by automatic annotation (unreviewed entries).

Member: pyridoxal 5'-phosphate synthase (glutamine hydrolyzing) (EC 4.3.3.6). Genes: pdxS (Hbor_07460, E4NNJ0)
  aldehydo-D-ribose 5-phosphate + D-glyceraldehyde 3-phosphate + L-glutamine = pyridoxal 5'-phosphate + L-glutamate + phosphate + 3 H2O + H(+) [RHEA:31507]
Member: pyridoxal 5'-phosphate synthase (glutamine hydrolyzing) (EC 4.3.3.6); glutaminase (EC 3.5.1.2). Genes: pdxT (Hbor_27580, E4NL53)
  aldehydo-D-ribose 5-phosphate + D-glyceraldehyde 3-phosphate + L-glutamine = pyridoxal 5'-phosphate + L-glutamate + phosphate + 3 H2O + H(+) [RHEA:31507]
  L-glutamine + H2O = L-glutamate + NH4(+) [RHEA:15889]
